Heme A biosynthesis in Pontimicrobium aquaticum

Class: Porphyrin-containing compound metabolism. Proteins placed by automatic annotation (unreviewed entries).

Sub-pathway: heme A from heme O
Step 1 of 1: heme a synthase (EC 1.17.99.9). Genes: ctaA (E5167_13540, A0A4U0EMP5)
  Fe(II)-heme o + 2 A + H2O = Fe(II)-heme a + 2 AH2 [RHEA:63388]
